Pathway: Aminobenzoate degradation - Sciurus vulgaris (Eurasian red squirrel)
KEGG pathway svul00627
Organism: Sciurus vulgaris (Eurasian red squirrel)
The steps and any description are KEGG's general ones. This genome's genes are matched to them by orthology.
Only part of this genome's gene assignments is listed here.
Class: Metabolism > Xenobiotics biodegradation and metabolism

Reactions
Benzoyl phosphate => Benzoate. Benzoyl phosphate + H2O <=> Benzoate + Orthophosphate (R01421, EC 3.6.1.7). Catalysed by acylphosphatase: ACYP2 (306643899), ACYP1 (306654168).
Crotonoyl-CoA => (S)-3-Hydroxybutanoyl-CoA. (S)-3-Hydroxybutanoyl-CoA <=> Crotonoyl-CoA + H2O (R03026, EC 4.2.1.17). Catalysed by enoyl-CoA hydratase: ECHS1 (306659718); enoyl-CoA hydratase / 3-hydroxyacyl-CoA dehydrogenase / 3,2-trans-enoyl-CoA isomerase: EHHADH (306637803); enoyl-CoA hydratase / long-chain 3-hydroxyacyl-CoA dehydrogenase: HADHA (306643860).
